D-ribose degradation in Humibacter ginsenosidimutans

Class: Carbohydrate metabolism. Proteins placed by automatic annotation (unreviewed entries).

Sub-pathway: D-ribose 5-phosphate from beta-D-ribopyranose
Step 2 of 2: ribokinase (EC 2.7.1.15). Genes: rbsK (FPZ11_09010, A0A5B8M5Y0)
  D-ribose + ATP = D-ribose 5-phosphate + ADP + H(+) [RHEA:13697]
